L-histidine biosynthesis in Bryocella elongata

Class: Amino-acid biosynthesis. Proteins placed by automatic annotation (unreviewed entries).

Sub-pathway: L-histidine from 5-phospho-alpha-D-ribose 1-diphosphate
Step 1 of 9: ATP phosphoribosyltransferase (EC 2.4.2.17). Genes: hisG (SAMN05421819_1525, A0A1H5WD75)
  1-(5-phospho-beta-D-ribosyl)-ATP + diphosphate = 5-phospho-alpha-D-ribose 1-diphosphate + ATP [RHEA:18473]
Step 3 of 9: phosphoribosyl-AMP cyclohydrolase (EC 3.5.4.19); phosphoribosyl-ATP diphosphatase (EC 3.6.1.31). Genes: SAMN05421819_1524 (A0A1H5WCV3)
  1-(5-phospho-beta-D-ribosyl)-5'-AMP + H2O = 1-(5-phospho-beta-D-ribosyl)-5-[(5-phospho-beta-D-ribosylamino)methylideneamino]imidazole-4-carboxamide [RHEA:20049]
  1-(5-phospho-beta-D-ribosyl)-ATP + H2O = 1-(5-phospho-beta-D-ribosyl)-5'-AMP + diphosphate + H(+) [RHEA:22828]
Step 5 of 9: imidazole glycerol-phosphate synthase (EC 4.3.2.10). Genes: hisF (SAMN05421819_1534, A0A1H5WE50)
  5-[(5-phospho-1-deoxy-D-ribulos-1-ylimino)methylamino]-1-(5-phospho-beta-D-ribosyl)imidazole-4-carboxamide + L-glutamine = D-erythro-1-(imidazol-4-yl)glycerol 3-phosphate + 5-amino-1-(5-phospho-beta-D-ribosyl)imidazole-4-carboxamide + L-glutamate + H(+) [RHEA:24793]
Step 5 of 9: imidazole glycerol-phosphate synthase (EC 4.3.2.10); glutaminase (EC 3.5.1.2). Genes: hisH (SAMN05421819_1533, A0A1H5WDQ1)
  5-[(5-phospho-1-deoxy-D-ribulos-1-ylimino)methylamino]-1-(5-phospho-beta-D-ribosyl)imidazole-4-carboxamide + L-glutamine = D-erythro-1-(imidazol-4-yl)glycerol 3-phosphate + 5-amino-1-(5-phospho-beta-D-ribosyl)imidazole-4-carboxamide + L-glutamate + H(+) [RHEA:24793]
  L-glutamine + H2O = L-glutamate + NH4(+) [RHEA:15889]
Step 6 of 9: imidazoleglycerol-phosphate dehydratase (EC 4.2.1.19). Genes: hisB (SAMN05421819_1530, A0A1H5WDV8)
  D-erythro-1-(imidazol-4-yl)glycerol 3-phosphate = 3-(imidazol-4-yl)-2-oxopropyl phosphate + H2O [RHEA:11040]
Step 9 of 9: histidinol dehydrogenase (EC 1.1.1.23). Genes: hisD (SAMN05421819_1527, A0A1H5WD35)
  L-histidinol + 2 NAD(+) + H2O = L-histidine + 2 NADH + 3 H(+) [RHEA:20641]
